One subsystem of AGORA2 Gracilibacillus massiliensis DSM 29726, a genome-scale metabolic model of Gracilibacillus massiliensis DSM 29726, version 2.01: 12 reactions and 13 genes.
Reactions are grouped by the subsystem they have in other AGORA2 strains.

- ATP + 5-Phospho-alpha-D-ribose 1-diphosphate => Diphosphate + 1-(5-Phosphoribosyl)-ATP in the cytoplasm. ATP phosphoribosyltransferase (EC 2.4.2.17), encoded by BN3107_RS11170 or BN3107_RS11165. MetaNetX MNXR68424.
- Water + 1-(5-Phosphoribosyl)-ATP => proton + Diphosphate + 1-(5-Phosphoribosyl)-AMP in the cytoplasm. phosphoribosyl-ATP pyrophosphatase (EC 3.6.1.31), encoded by BN3107_RS11140. MetaNetX MNXR4426.
- Water + 1-(5-Phosphoribosyl)-AMP => 1-(5-Phosphoribosyl)-5-[(5-phosphoribosylamino)methylideneamino]imidazole-4-carboxamide in the cytoplasm. phosphoribosyl-AMP cyclohydrolase (EC 3.5.4.19), encoded by BN3107_RS11140. MetaNetX MNXR4424.
- 1-(5-Phosphoribosyl)-5-[(5-phosphoribosylamino)methylideneamino]imidazole-4-carboxamide <=> 5-[(5-phospho-1-deoxyribulos-1-ylamino)methylideneamino]-1-(5-phosphoribosyl)imidazole-4-carboxamide in the cytoplasm. 1-(5-phosphoribosyl)-5-[(5-phosphoribosylamino)methylideneamino)imidazole-4-carboxamide isomerase (EC 5.3.1.16), encoded by BN3107_RS04650. MetaNetX MNXR4439.
- L-glutamine + 5-[(5-phospho-1-deoxyribulos-1-ylamino)methylideneamino]-1-(5-phosphoribosyl)imidazole-4-carboxamide => 5-Amino-1-(5-Phospho-D-ribosyl)imidazole-4-carboxamide + D-erythro-1-(Imidazol-4-yl)glycerol 3-phosphate + L-glutamate + proton in the cytoplasm. Imidazole-glycerol-3-phosphate synthase (EC 2.4.2.-), encoded by BN3107_RS11145 or BN3107_RS11150. MetaNetX MNXR31741.
- D-erythro-1-(Imidazol-4-yl)glycerol 3-phosphate => Water + 3-(Imidazol-4-yl)-2-oxopropyl phosphate in the cytoplasm. imidazoleglycerol-phosphate dehydratase (EC 4.2.1.19), encoded by BN3107_RS11155. MetaNetX MNXR3090.
- 2-Oxoglutarate + L-Histidinol phosphate <=> L-glutamate + 3-(Imidazol-4-yl)-2-oxopropyl phosphate in the cytoplasm. Histidinol-phosphate aminotransferase (EC 2.6.1.9), encoded by BN3107_RS10545 and BN3107_RS10545. MetaNetX MNXR31722.
- Water + L-Histidinol phosphate => L-Histidinol + hydrogenphosphate in the cytoplasm. histidinol-phosphatase (EC 3.1.3.15), encoded by BN3107_RS11175. MetaNetX MNXR2969.
- L-Histidinol + Nicotinamide adenine dinucleotide <=> proton + L-Histidinal + Nicotinamide adenine dinucleotide - reduced in the cytoplasm. L-histidinol:NAD+ oxidoreductase, encoded by BN3107_RS11160. MetaNetX MNXR58251.
- Water + L-Histidinal + Nicotinamide adenine dinucleotide => 2 proton + L-histidine + Nicotinamide adenine dinucleotide - reduced in the cytoplasm. L-histidinal:NAD+ oxidoreductase, encoded by BN3107_RS11160. MetaNetX MNXR59227.
- Water + imidazole-4-acetaldehyde + Nicotinamide adenine dinucleotide => 2 proton + imidazol-4-ylacetate + Nicotinamide adenine dinucleotide - reduced in the cytoplasm. Imidazole Acetaldeyde Dehydrogenase (EC 1.2.1.3), encoded by BN3107_RS06935 or BN3107_RS14370. Rhea 31062; KEGG R04065; MetaNetX MNXR95745.
- Water + Indole-3-acetamide => indole-3-acetate + Ammonium in the cytoplasm. iad[c] amidohydrolase (EC 3.5.1.4), encoded by BN3107_RS04665. MetaNetX MNXR81679.

Subsystem: Histidine metabolism